Phosphatidylethanolamine biosynthesis in Paramesorhizobium salinisoli

Class: Phospholipid metabolism. Proteins placed by automatic annotation (unreviewed entries).

Sub-pathway: phosphatidylethanolamine from CDP-diacylglycerol
Step 2 of 2: phosphatidylserine decarboxylase (EC 4.1.1.65). Genes: psd (DUT91_12800, A0A368K1D5)
  a 1,2-diacyl-sn-glycero-3-phospho-L-serine + H(+) = a 1,2-diacyl-sn-glycero-3-phosphoethanolamine + CO2 [RHEA:20828]
